UMP biosynthesis via salvage pathway in Vagococcus fessus

Class: Pyrimidine metabolism. Proteins placed by automatic annotation (unreviewed entries).

Sub-pathway: UMP from uracil
Step 1 of 1: uracil phosphoribosyltransferase (EC 2.4.2.9). Genes: upp (CBF31_09765, A0A430A5H2)
  UMP + diphosphate = 5-phospho-alpha-D-ribose 1-diphosphate + uracil [RHEA:13017]

Sub-pathway: UMP from uridine
Step 1 of 1: uridine/cytidine kinase (EC 2.7.1.48). Genes: udk (CBF31_10280, A0A430A4F1)
  cytidine + ATP = CMP + ADP + H(+) [RHEA:24674]
  uridine + ATP = UMP + ADP + H(+) [RHEA:16825]
